Organism: Winogradskyella endarachnes. Proteins placed by automatic annotation (unreviewed entries).

Sub-pathway: L-valine from pyruvate
Step 1 of 4: acetolactate synthase (EC 2.2.1.6). Genes: ilvN (GN138_10245, A0A6L6U947), ilvB (GN138_10250, A0A6L6UBB1)
  2 pyruvate + H(+) = (2S)-2-acetolactate + CO2 [RHEA:25249]
Step 2 of 4: ketol-acid reductoisomerase (NADP(+)) (EC 1.1.1.86); ketol-acid reductoisomerase [NAD(P)(+)] (EC 1.1.1.383). Genes: ilvC (GN138_10240, A0A6L6UDI4)
  (2R)-2,3-dihydroxy-3-methylbutanoate + NADP(+) = (2S)-2-acetolactate + NADPH + H(+) [RHEA:22068]
  (2R,3R)-2,3-dihydroxy-3-methylpentanoate + NADP(+) = (S)-2-ethyl-2-hydroxy-3-oxobutanoate + NADPH + H(+) [RHEA:13493]
Step 3 of 4: dihydroxy-acid dehydratase (EC 4.2.1.9). Genes: ilvD (GN138_10255, A0A6L6UD85)
  (2R,3R)-2,3-dihydroxy-3-methylpentanoate = (S)-3-methyl-2-oxopentanoate + H2O [RHEA:27694]
  (2R)-2,3-dihydroxy-3-methylbutanoate = 3-methyl-2-oxobutanoate + H2O [RHEA:24809]
Step 4 of 4: branched-chain-amino-acid transaminase (EC 2.6.1.42). Genes: GN138_10630 (A0A6L6U991)
  L-leucine + 2-oxoglutarate = 4-methyl-2-oxopentanoate + L-glutamate [RHEA:18321]
  L-valine + 2-oxoglutarate = 3-methyl-2-oxobutanoate + L-glutamate [RHEA:24813]
  L-isoleucine + 2-oxoglutarate = (S)-3-methyl-2-oxopentanoate + L-glutamate [RHEA:24801]
Step 4 of 4: branched-chain-amino-acid transaminase (EC 2.6.1.42). Genes: GN138_06520 (A0A6L6UB02)
  L-valine + 2-oxoglutarate = 3-methyl-2-oxobutanoate + L-glutamate [RHEA:24813]
  L-leucine + 2-oxoglutarate = 4-methyl-2-oxopentanoate + L-glutamate [RHEA:18321]
  L-isoleucine + 2-oxoglutarate = (S)-3-methyl-2-oxopentanoate + L-glutamate [RHEA:24801]

Pathway: L-valine biosynthesis (amino-acid biosynthesis) in Winogradskyella endarachnes.
